Fatty acid biosynthesis in Collinsella tanakaei YIT 12063

Class: Lipid metabolism. Proteins placed by automatic annotation (unreviewed entries).

Member: beta-ketoacyl-[acyl-carrier-protein] synthase III (EC 2.3.1.180). Genes: fabH (HMPREF9452_02040, G1WL27)
  malonyl-[ACP] + acetyl-CoA + H(+) = 3-oxobutanoyl-[ACP] + CO2 + CoA [RHEA:12080]
Member: 3-oxoacyl-[acyl-carrier-protein] reductase (EC 1.1.1.100). Genes: HMPREF9452_02043 (G1WL30)
  a (3R)-hydroxyacyl-[ACP] + NADP(+) = a 3-oxoacyl-[ACP] + NADPH + H(+) [RHEA:17397]
Member: beta-ketoacyl-[acyl-carrier-protein] synthase I (EC 2.3.1.41); beta-ketoacyl-[acyl-carrier-protein] synthase II (EC 2.3.1.179). Genes: HMPREF9452_02044 (G1WL31)
  a fatty acyl-[ACP] + malonyl-[ACP] + H(+) = a 3-oxoacyl-[ACP] + holo-[ACP] + CO2 [RHEA:22836]
  (9Z)-hexadecenoyl-[ACP] + malonyl-[ACP] + H(+) = 3-oxo-(11Z)-octadecenoyl-[ACP] + holo-[ACP] + CO2 [RHEA:55040]
Other members. Genes: acpP (HMPREF9452_00508, G1WGP5), acpP (HMPREF9452_02035, G1WL22), HMPREF9452_02036 (G1WL23)
